A KEGG organism pathway
Organism: Nocardiopsis sp. LDBS0036 (Prokaryotes > Bacteria > Actinomycetota > Nocardiopsis)
Projected from a reference pathway through KEGG orthologs, so not all of it need apply to this organism.
Only part of this genome's gene assignments is listed here.

Reactions:
  Digalactosylceramide => Galactosylceramide. Digalactosylceramide + H2O <=> Galactosylceramide + D-Galactose (R04019, EC 3.2.1.22). Catalysed by alpha-galactosidase: UIS43_17765, UIS43_20145.
  Lactosylceramide => Glucosylceramide. Lactosylceramide + H2O <=> Glucosylceramide + D-Galactose (R03355, EC 3.2.1.23). Catalysed by beta-galactosidase: UIS43_20150.
  Gangliotriaosylceramide-II3 sulfate => Lactosylceramide sulfate. Gangliotriaosylceramide-II3 sulfate + H2O <=> Lactosylceramide sulfate + N-Acetyl-D-galactosamine (R12963, EC 3.2.1.52). Catalysed by hexosaminidase: UIS43_05455, UIS43_24715.
  Globoside => alpha-D-Galactosyl-(1->4)-beta-D-galactosyl-(1->4)-beta-D-glucosyl-(1<->1)-ceramide. alpha-D-Galactosyl-(1->4)-beta-D-galactosyl-(1->4)-beta-D-glucosyl-(1<->1)-ceramide + N-Acetyl-D-galactosamine <=> Globoside + H2O (R04184, EC 3.2.1.52). Catalysed by hexosaminidase: UIS43_05455, UIS43_24715.
  alpha-D-Galactosyl-(1->4)-beta-D-galactosyl-(1->4)-beta-D-glucosyl-(1<->1)-ceramide => Lactosylceramide. alpha-D-Galactosyl-(1->4)-beta-D-galactosyl-(1->4)-beta-D-glucosyl-(1<->1)-ceramide + H2O <=> D-Galactose + Lactosylceramide (R03618, EC 3.2.1.22). Catalysed by alpha-galactosidase: UIS43_17765, UIS43_20145.
  N-Acetyl-D-galactosaminyl-(N-acetylneuraminyl)-D-galactosyl-D-glucosylceramide => GM3. N-Acetyl-D-galactosaminyl-(N-acetylneuraminyl)-D-galactosyl-D-glucosylceramide + H2O <=> GM3 + N-Acetyl-D-galactosamine (R04586, EC 3.2.1.52). Catalysed by hexosaminidase: UIS43_05455, UIS43_24715.
  GA2 => Lactosylceramide. GA2 + H2O <=> Lactosylceramide + N-Acetyl-D-galactosamine (R03492, EC 3.2.1.52). Catalysed by hexosaminidase: UIS43_05455, UIS43_24715.

The pathway described above: Sphingolipid metabolism - Nocardiopsis sp. LDBS0036
KEGG pathway nocb00600
Class: Metabolism > Lipid metabolism
